Pathway: Fructose and mannose metabolism - Thermofilum pendens
KEGG pathway tpe00051
Organism: Thermofilum pendens (Prokaryotes > Archaea > Thermoproteota > Thermofilum)
Genes are placed on KEGG's reference pathway by orthology. The organism may not use every step.
Class: Metabolism > Carbohydrate metabolism

## GDP-Man biosynthesis, Fru-6P => GDP-Man (module M01000, complete in this genome)
(1) D-Fructose 6-phosphate <=> D-Mannose 6-phosphate. D-Mannose 6-phosphate <=> D-Fructose 6-phosphate (R00772, EC 5.3.1.8). Catalysed by glucose/mannose-6-phosphate isomerase: Tpen_0660.
(2) D-Mannose 6-phosphate <=> D-Mannose 1-phosphate (R01818, EC 5.4.2.8). Catalysed by phosphomannomutase / phosphoglucomutase: Tpen_0810.
(3) D-Mannose 1-phosphate => GDP-mannose. GTP + D-Mannose 1-phosphate <=> Diphosphate + GDP-mannose (R00885, EC 2.7.7.13). Catalysed by mannose-1-phosphate guanylyltransferase: Tpen_0113, Tpen_0827, Tpen_1726.

## Further reactions
  D-Fructose 1,6-bisphosphate => D-Fructose 6-phosphate. D-Fructose 1,6-bisphosphate + H2O <=> D-Fructose 6-phosphate + Orthophosphate (R00762, EC 3.1.3.11). Catalysed by fructose 1,6-bisphosphate aldolase/phosphatase: Tpen_0196.
  D-Fructose 1,6-bisphosphate <=> D-Glyceraldehyde 3-phosphate. D-Fructose 1,6-bisphosphate <=> Glycerone phosphate + D-Glyceraldehyde 3-phosphate (R01068, EC 4.1.2.13). Catalysed by fructose 1,6-bisphosphate aldolase/phosphatase: Tpen_0196; fructose-bisphosphate aldolase, class I: Tpen_0837, Tpen_1648.
  D-Glyceraldehyde 3-phosphate <=> Glycerone phosphate (R01015, EC 5.3.1.1). Catalysed by triosephosphate isomerase (TIM): Tpen_0880.
  D-Fructose 1-phosphate <=> Glycerone phosphate + D-Glyceraldehyde (R02568, EC 4.1.2.13). Catalysed by fructose 1,6-bisphosphate aldolase/phosphatase: Tpen_0196; fructose-bisphosphate aldolase, class I: Tpen_0837, Tpen_1648.
  D-Mannose => D-Mannose 6-phosphate. Protein N(pi)-phospho-L-histidine + D-Mannose <=> Protein histidine + D-Mannose 6-phosphate (R02630, EC 2.7.1.191). Catalysed by mannose PTS system EIIA component: Tpen_1098; mannose PTS system EIID component: Tpen_1100.
  L-Fuculose 1-phosphate => (S)-Lactaldehyde + Glycerone phosphate. L-Fuculose 1-phosphate <=> Glycerone phosphate + (S)-Lactaldehyde (R02262, EC 4.1.2.17). Catalysed by L-fuculose-phosphate aldolase: Tpen_1465.
  D-Allose 6-phosphate <=> D-Allulose 6-phosphate (R09030, EC 5.3.1.6). Catalysed by ribose 5-phosphate isomerase B: Tpen_1241.

## Modules complete in this genome
  GDP-Man biosynthesis, Fru-6P => GDP-Man (M01000)
